# O-Antigen nucleotide sugar biosynthesis - Candidate division WWE3 bacterium RAAC2_WWE3_1
KEGG pathway wwe00541
Organism: Candidate division WWE3 bacterium RAAC2_WWE3_1 (Prokaryotes > Bacteria > Bacteria incertae sedis > Bacteria candidate phyla)
Derived from the reference map by orthology, which does not show that the pathway is active here.
Class: Metabolism > Glycan biosynthesis and metabolism

## dTDP-L-Rha biosynthesis, Glc-1P => dTDP-L-Rha (module M00793, complete in this genome)
1. D-Glucose 1-phosphate => dTDP-glucose. dTTP + D-Glucose 1-phosphate <=> Diphosphate + dTDP-glucose (R02328, EC 2.7.7.24). Catalysed by glucose-1-phosphate thymidylyltransferase: P147_WWE3C01G0125.
2. dTDP-glucose => dTDP-4-oxo-6-deoxy-D-glucose. dTDP-glucose <=> dTDP-4-oxo-6-deoxy-D-glucose + H2O (R06513, EC 4.2.1.46). Catalysed by dTDP-glucose 4,6-dehydratase: P147_WWE3C01G0126.
3. dTDP-4-oxo-6-deoxy-D-glucose <=> dTDP-4-dehydro-beta-L-rhamnose (R06514, EC 5.1.3.13). Catalysed by dTDP-4-dehydrorhamnose 3,5-epimerase: P147_WWE3C01G0127.
4. dTDP-4-dehydro-beta-L-rhamnose => dTDP-L-rhamnose. dTDP-L-rhamnose + NADP+ <=> dTDP-4-dehydro-beta-L-rhamnose + NADPH + H+ (R02777, EC 1.1.1.133). Catalysed by dTDP-4-dehydrorhamnose reductase: P147_WWE3C01G0124.

## Further reactions
UDP-glucose => UDP-glucuronate. UDP-glucose + H2O + 2 NAD+ <=> UDP-glucuronate + 2 NADH + 2 H+ (R00286, EC 1.1.1.22). Catalysed by UDPglucose 6-dehydrogenase: P147_WWE3C01G0085.
UDP-N-acetyl-alpha-D-glucosamine <=> UDP-N-acetyl-D-mannosamine (R00420, EC 5.1.3.14). Catalysed by UDP-N-acetylglucosamine 2-epimerase (non-hydrolysing): P147_WWE3C01G0724.
D-Mannose 1-phosphate <=> GDP-mannose. GTP + D-Mannose 1-phosphate <=> Diphosphate + GDP-mannose (R00885, EC 2.7.7.13). Catalysed by mannose-1-phosphate guanylyltransferase: P147_WWE3C01G0741.
D-Glucose 1-phosphate <=> UDP-glucose. UTP + D-Glucose 1-phosphate <=> Diphosphate + UDP-glucose (R00289, EC 2.7.7.9). Catalysed by UTP--glucose-1-phosphate uridylyltransferase: galU (P147_WWE3C01G0392), P147_WWE3C01G0181.

## Other genes on the map
P147_WWE3C01G0609: UDP-glucose 4-epimerase [K01784; EC 5.1.3.2]
P147_WWE3C01G0836: hypothetical protein [K08679; EC 5.1.3.6]

## Modules complete in this genome
dTDP-L-Rha biosynthesis, Glc-1P => dTDP-L-Rha (M00793)
